A KEGG organism pathway
Organism: Orientia tsutsugamushi Boryong (Prokaryotes > Bacteria > Alphaproteobacteria > Orientia)
Projected from a reference pathway through KEGG orthologs, so not all of it need apply to this organism.

Reactions:
- L-Valine <=> 3-Methyl-2-oxobutanoic acid. L-Valine + 2-Oxoglutarate <=> 3-Methyl-2-oxobutanoic acid + L-Glutamate (R01214, EC 2.6.1.42). Catalysed by branched-chain amino acid aminotransferase: ilvE (OTBS_0394).
- CoA + Apo-[acyl-carrier protein] => Acyl-carrier protein + Adenosine 3',5'-bisphosphate. CoA + Apo-[acyl-carrier protein] <=> Adenosine 3',5'-bisphosphate + Acyl-carrier protein (R01625, EC 2.7.8.7). Catalysed by holo-[acyl-carrier protein] synthase: acpS (OTBS_0918).

This pathway is Pantothenate and CoA biosynthesis - Orientia tsutsugamushi Boryong.
KEGG pathway ots00770
Class: Metabolism > Metabolism of cofactors and vitamins
